A KEGG organism pathway
Organism: Virgibacillus phasianinus (Prokaryotes > Bacteria > Bacilli > Virgibacillus)
The steps and any description are KEGG's general ones. This genome's genes are matched to them by orthology.

Genes:
- mutS (CFK37_15465): DNA mismatch repair protein MutS [K03555]
- CFK37_13140: endonuclease MutS2 [K07456]
- CFK37_15460: DNA mismatch repair protein MutL [K03572]
- pcrA (CFK37_02660): DNA helicase PcrA [K03657; EC 5.6.2.4]
- CFK37_04400: helicase [K03657; EC 5.6.2.4]
- CFK37_19760: ATP-dependent DNA helicase [K03657; EC 5.6.2.4]
- CFK37_14320: exodeoxyribonuclease VII large subunit [K03601; EC 3.1.11.6]
- CFK37_14325: exodeoxyribonuclease VII small subunit [K03602; EC 3.1.11.6]
- recJ (CFK37_13510): single-stranded-DNA-specific exonuclease RecJ [K07462; EC 3.1.-.-]
- CFK37_06240: single-stranded DNA-binding protein [K03111]
- CFK37_12910: DNA polymerase III subunit alpha [K02337; EC 2.7.7.7]
- polC (CFK37_15675): PolC-type DNA polymerase III [K03763; EC 2.7.7.7]
- CFK37_06135: DNA polymerase III subunit beta [K02338; EC 2.7.7.7]
- CFK37_06000: DNA polymerase III subunit gamma/tau [K02343; EC 2.7.7.7]
- CFK37_13745: DNA polymerase III subunit delta [K02340; EC 2.7.7.7]
- CFK37_05950: DNA polymerase III subunit delta' [K02341; EC 2.7.7.7]
- CFK37_01375: hypothetical protein [K02342; EC 2.7.7.7]
- CFK37_02655: DNA ligase (NAD(+)) LigA [K01972; EC 6.5.1.2]

This pathway is Mismatch repair - Virgibacillus phasianinus.
KEGG pathway vil03430
Class: Genetic Information Processing > Replication and repair

DNA mismatch repair (MMR) is a highly conserved biological pathway that plays a key role in maintaining genomic stability. MMR corrects DNA mismatches generated during DNA replication, thereby preventing mutations from becoming permanent in dividing cells. MMR also suppresses homologous recombination and was recently shown to play a role in DNA damage signaling. Defects in MMR are associated with genome-wide instability, predisposition to certain types of cancer including HNPCC, resistance to certain chemotherapeutic agents, and abnormalities in meiosis and sterility in mammalian systems. The Escherichia coli MMR pathway has been extensively studied and is well characterized. In E. coli, the mismatch-activated MutS-MutL-ATP complex licenses MutH to incise the nearest unmethylated GATC sequence. UvrD and an exonuclease generate a gap. This gap is filled by pol III and DNA ligase. The GATC sites are then methylated by Dam. Several human MMR proteins have been identified based on their homology to E. coli MMR proteins. These include human homologs of MutS and MutL. Although E. coli MutS and MutL proteins are homodimers, human MutS and MutL homologs are heterodimers. The role of hemimethylated dGATC sites as a signal for strand discrimination is not conserved from E. coli to human. Human MMR is presumed to be nick-directed in vivo, and is thought to discriminate daughter and template strands using a strand-specific nick.
